Fatty acid biosynthesis in Acidiphilium cryptum JF-5

Class: Lipid metabolism. Proteins placed by automatic annotation (unreviewed entries).

Member: enoyl-[acyl-carrier-protein] reductase (NADH) (EC 1.3.1.9). Genes: Acry_0830 (A5FWR7), Acry_3029 (A5G2Y7)
  a 2,3-saturated acyl-[ACP] + NAD(+) = a (2E)-enoyl-[ACP] + NADH + H(+) [RHEA:10240]
Member: 3-oxoacyl-[acyl-carrier-protein] reductase (EC 1.1.1.100). Genes: Acry_1526 (A5FYQ2)
  a (3R)-hydroxyacyl-[ACP] + NADP(+) = a 3-oxoacyl-[ACP] + NADPH + H(+) [RHEA:17397]
Member: beta-ketoacyl-[acyl-carrier-protein] synthase I (EC 2.3.1.41); beta-ketoacyl-[acyl-carrier-protein] synthase II (EC 2.3.1.179). Genes: Acry_1528 (A5FYQ4)
  a fatty acyl-[ACP] + malonyl-[ACP] + H(+) = a 3-oxoacyl-[ACP] + holo-[ACP] + CO2 [RHEA:22836]
  (9Z)-hexadecenoyl-[ACP] + malonyl-[ACP] + H(+) = 3-oxo-(11Z)-octadecenoyl-[ACP] + holo-[ACP] + CO2 [RHEA:55040]
Other members. Genes: Acry_2378 (A5G140)
